Organism: Sorghum bicolor
Source: MapMan bin assignment (PLAZA 5.0)

Genes assigned to this bin (1):
- LOC8069484 (CRM-domain containing factor CFM3, chloroplastic/mitochondrial)

MapMan bin: RNA processing > organelle machinery > pre-mRNA splicing > mitochondrial RNA splicing > splicing factor (CFM9)
Identifier: 16.11.4.2.7
Parent bin: RNA processing > organelle machinery > pre-mRNA splicing > mitochondrial RNA splicing
